Organism: Arcicella rosea. Proteins placed by automatic annotation (unreviewed entries).

Member: lipid IVA 3-deoxy-D-manno-octulosonic acid transferase (EC 2.4.99.12). Genes: HNP25_003915 (A0A841EVZ9)
  lipid IVA (E. coli) + CMP-3-deoxy-beta-D-manno-octulosonate = alpha-Kdo-(2->6)-lipid IVA (E. coli) + CMP + H(+) [RHEA:28066]

Pathway: LPS core biosynthesis (bacterial outer membrane biogenesis) in Arcicella rosea.
